Organism: Arabidopsis thaliana
Source: MapMan bin assignment (MapMan store resource 532)

Cytosolic (5):
- GLN1;4 (glutamine synthetase 1;4)
- GLN1.3 (glutamine synthetase 1.3)
- GLN1;5 (glutamine synthetase 1;5)
- GSR 1 (uncharacterized protein)
- GSR2 (uncharacterized protein)

Plastidial (1):
GS2

MapMan bin: Nutrient uptake > nitrogen assimilation > ammonium assimilation > glutamine synthetase activities
Identifier: 25.1.4.1
Parent bin: Nutrient uptake > nitrogen assimilation > ammonium assimilation
Child terms with annotated genes: Nutrient uptake > nitrogen assimilation > ammonium assimilation > glutamine synthetase activities > cytosolic glutamine synthetase (GLN1) (5); Nutrient uptake > nitrogen assimilation > ammonium assimilation > glutamine synthetase activities > plastidial glutamine synthetase (GLN2) (1)
